Cell division > plastid division > contractile complex > assembly regulator (ARC6)
Beta vulgaris subsp. vulgaris, MapMan bin assignment (MapMan store resource 534)

Identifier: 13.5.1.2
Parent bin: Cell division > plastid division > contractile complex

Genes assigned to this bin (1):
- bv1_006120_oaxr
